Organism: Candidatus Accumulibacter regalis. Proteins placed by automatic annotation (unreviewed entries).

Other members. Genes: treZ (AW11_02016, A0A011QHF1)

Pathway: trehalose biosynthesis (glycan biosynthesis) in Candidatus Accumulibacter regalis.
